Target: JCHAIN
Organism: Homo sapiens
Evidence: text mining, prediction, high-throughput screens or automatic expansion of pathway diagrams; not curated as such by hand
Identifier: P01591
Protein name: Immunoglobulin J chain

Text-mined or predicted regulation:
1. PAX5 (Paired box protein Pax-5) induces transcription of JCHAIN [ExTRI; PMID 8885870, 9808580]
2. TCF3 (Transcription factor E2-alpha) induces transcription of JCHAIN [ExTRI; PMID 19467243]
3. USF1 (Upstream stimulatory factor 1) induces transcription of JCHAIN [ExTRI; PMID 10336503]
4. Transcription factors without a cited paper, each regulates transcription of JCHAIN: CEBPB, NANOG, POU5F1, TFAP2C [ENCODE-distal]; MEF2B [ReMap, DoRothEA confidence D]